Organism: Salvia bowleyana
Source: MapMan bin assignment (PLAZA 5.0)

Genes assigned to this bin (1):
- SalBow1G1005

MapMan bin: Protein translocation > nucleus > nucleocytoplasmic transport > nuclear pore complex (NPC) > transmembrane ring > nucleoporin (GP210)
Identifier: 23.5.1.1.4.1
Parent bin: Protein translocation > nucleus > nucleocytoplasmic transport > nuclear pore complex (NPC) > transmembrane ring
